MapMan bin: Protein translocation > mitochondrion > inner mitochondrion membrane TIM22 insertion system > component Tim9
Species: Vaccinium macrocarpon
Database: MapMan bin assignment (PLAZA 5.0)
Identifier: 23.2.4.3
Parent bin: Protein translocation > mitochondrion > inner mitochondrion membrane TIM22 insertion system

Genes assigned to this bin (2):
- vmacro20157
- vmacro08654
